AMP biosynthesis via de novo pathway in Lentilactobacillus kisonensis DSM 19906 = JCM 15041

Class: Purine metabolism. Proteins placed by automatic annotation (unreviewed entries).

Sub-pathway: AMP from IMP
Step 1 of 2: adenylosuccinate synthase (EC 6.3.4.4). Genes: purA (FC98_GL002417, A0A0R1NQU7)
  IMP + L-aspartate + GTP = N(6)-(1,2-dicarboxyethyl)-AMP + GDP + phosphate + 2 H(+) [RHEA:15753]
Step 2 of 2: adenylosuccinate lyase (EC 4.3.2.2). Genes: FC98_GL002418 (A0A0R1NXP6)
  (2S)-2-[5-amino-1-(5-phospho-beta-D-ribosyl)imidazole-4-carboxamido]succinate = 5-amino-1-(5-phospho-beta-D-ribosyl)imidazole-4-carboxamide + fumarate [RHEA:23920]
  N(6)-(1,2-dicarboxyethyl)-AMP = fumarate + AMP [RHEA:16853]
